Organism: Glutamicibacter soli. Proteins placed by automatic annotation (unreviewed entries).

Sub-pathway: phenylpyruvate from prephenate
Step 1 of 1: prephenate dehydratase (EC 4.2.1.51). Genes: pheA (C1H84_09145, A0A365YE41)
  prephenate + H(+) = 3-phenylpyruvate + CO2 + H2O [RHEA:21648]

Pathway: L-phenylalanine biosynthesis (amino-acid biosynthesis) in Glutamicibacter soli.
